Chondroitin sulfate biosynthesis in Sinocyclocheilus rhinocerous

Class: Glycan metabolism. Proteins placed by automatic annotation (unreviewed entries).

Member: protein xylosyltransferase (EC 2.4.2.26). Genes: LOC107748866 (A0A673FKG1), xylt2 (A0A673G1T7), LOC107733871 (A0A673K1R5), xylt1 (A0A673KJK2)
  L-seryl-[protein] + UDP-alpha-D-xylose = 3-O-(beta-D-xylosyl)-L-seryl-[protein] + UDP + H(+) [RHEA:50192]
